Malonyl-CoA biosynthesis in Campylobacter lari RM2100

Class: Lipid metabolism. Proteins placed by automatic annotation (unreviewed entries).

Sub-pathway: malonyl-CoA from acetyl-CoA
Step 1 of 1: biotin carboxylase (EC 6.3.4.14). Genes: accC (Cla_1295, B9KDH4), pycA (Cla_0587, B9KFT5)
  N(6)-biotinyl-L-lysyl-[protein] + hydrogencarbonate + ATP = N(6)-carboxybiotinyl-L-lysyl-[protein] + ADP + phosphate + H(+) [RHEA:13501]
Step 1 of 1: acetyl-CoA carboxytransferase (EC 2.1.3.15). Genes: accD (Cla_0214, B9KEU2)
  N(6)-carboxybiotinyl-L-lysyl-[protein] + acetyl-CoA = N(6)-biotinyl-L-lysyl-[protein] + malonyl-CoA [RHEA:54728]
